D-Glutamine and D-glutamate metabolism in Pasteurella dagmatis
Subsystem of 754.3 (emmamglass/PATHGENN), a genome-scale metabolic model of Pasteurella dagmatis. It holds 3 reactions and 4 genes.
The model file names no subsystems; reactions are grouped by the subsystem or pathway that their identifiers have in BiGG, VMH, KEGG or MetaCyc, so a group may be only a fragment of its pathway.
Gene identifiers with a prefix, such as cthd:CDO33_00245, appear to be sequence matches in KEGG and can belong to other species.

1. UDP-N-acetylmuramate:L-alanine ligase (ADP-forming) (rxn02286_c), EC 6.3.2.8
   L-Alanine + UDP-MurNAc + ATP → UDP-N-acetylmuramoyl-L-alanine + ADP + Phosphate + H+  (cytosol)
   Genes: pdag:4362423_00243 or cthd:CDO33_00245

2. UDP-N-acetylmuramoyl-L-alanine:D-glutamate ligase(ADP-forming) (rxn02008_c), EC 6.3.2.9
   UDP-N-acetylmuramoyl-L-alanine + ATP + D-Glutamate → UDP-N-acetylmuramoyl-L-alanyl-D-glutamate + ADP + Phosphate + H+  (cytosol)
   Genes: pdag:4362423_00240

3. Glutamate Racemase (rxn00193_c), EC 5.1.1.3
   L-Glutamate ⇌ D-Glutamate  (cytosol)
   Genes: pdag:4362423_01267